Organism: Microcella frigidaquae. Proteins placed by automatic annotation (unreviewed entries).

Sub-pathway: L-alanine and anthranilate from L-kynurenine
Step 1 of 1: kynureninase (EC 3.7.1.3). Genes: BJ959_001400 (A0A840X9N1)
  3-hydroxy-L-kynurenine + H2O = 3-hydroxyanthranilate + L-alanine + H(+) [RHEA:25143]
  L-kynurenine + H2O = anthranilate + L-alanine + H(+) [RHEA:16813]

Pathway: L-kynurenine degradation (amino-acid degradation) in Microcella frigidaquae.
